Fatty acid beta-oxidation in Fischerella muscicola CCMEE 5323

Class: Lipid metabolism. Proteins placed by automatic annotation (unreviewed entries).

Member: long-chain-acyl-CoA dehydrogenase (EC 1.3.8.8); medium-chain acyl-CoA dehydrogenase (EC 1.3.8.7). Genes: CEN44_27425 (A0A2N6JVC4)
  a long-chain 2,3-saturated fatty acyl-CoA + oxidized [electron-transfer flavoprotein] + H(+) = a long-chain (2E)-enoyl-CoA + reduced [electron-transfer flavoprotein] [RHEA:17721]
  a medium-chain 2,3-saturated fatty acyl-CoA + oxidized [electron-transfer flavoprotein] + H(+) = a medium-chain (2E)-enoyl-CoA + reduced [electron-transfer flavoprotein] [RHEA:14477]
Member: 3-hydroxyacyl-CoA dehydrogenase (EC 1.1.1.35). Genes: CEN44_00245 (A0A2N6K9C6)
  a (3S)-3-hydroxyacyl-CoA + NAD(+) = a 3-oxoacyl-CoA + NADH + H(+) [RHEA:22432]
